N-acetylmuramate degradation in Clostridium cadaveris

Class: Amino-sugar metabolism. Proteins placed by automatic annotation (unreviewed entries).

Member: N-acetylmuramic acid 6-phosphate etherase (EC 4.2.1.126). Genes: murQ (SAMN04487885_10452, A0A1I2K7Q9)
  N-acetyl-D-muramate 6-phosphate + H2O = N-acetyl-D-glucosamine 6-phosphate + (R)-lactate [RHEA:26410]
